A KEGG organism pathway
Organism: Yoonia rhodophyticola (Prokaryotes > Bacteria > Alphaproteobacteria > Yoonia)
Derived from the reference map by orthology, which does not show that the pathway is active here.
Only part of this genome's gene assignments is listed here.

Reaction sequence 1:
1) UMP <=> UDP. ATP + UMP <=> ADP + UDP (R00158, EC 2.7.4.22). Catalysed by uridylate kinase: pyrH (AABB31_15920).
2) UDP <=> UTP. ATP + UDP <=> ADP + UTP (R00156, EC 2.7.4.6). Catalysed by nucleoside-diphosphate kinase: ndk (AABB31_14420).
3) UTP => CTP. ATP + UTP + Ammonia <=> ADP + Orthophosphate + CTP (R00571, EC 6.3.4.2). Catalysed by CTP synthase: AABB31_18435. Alternatively: ATP + UTP + L-Glutamine + H2O <=> ADP + Orthophosphate + CTP + L-Glutamate (R00573, EC 6.3.4.2). Catalysed by CTP synthase: AABB31_18435.
4) CTP <=> CDP. ATP + CDP <=> ADP + CTP (R00570, EC 2.7.4.6). Catalysed by nucleoside-diphosphate kinase: ndk.

Reaction sequence 2 (genes listed for only part of it):
1) Uracil <=> 5,6-Dihydrouracil. 5,6-Dihydrouracil + NAD+ <=> Uracil + NADH + H+ (R00977, EC 1.3.1.1). Catalysed by dihydropyrimidine dehydrogenase (NAD+) subunit PreA: preA (AABB31_03275).
2) 5,6-Dihydrouracil <=> 3-Ureidopropionate. 5,6-Dihydrouracil + H2O <=> 3-Ureidopropionate (R02269, EC 3.5.2.2). Catalysed by dihydropyrimidinase: hydA (AABB31_03250).
3) 3-Ureidopropionate => beta-Alanine. Reaction R00905.
4) New starting compound: Thymine <=> (R)-5,6-Dihydrothymine. (R)-5,6-Dihydrothymine + NAD+ <=> Thymine + NADH + H+ (R11026, EC 1.3.1.1). Catalysed by dihydropyrimidine dehydrogenase (NAD+) subunit PreA: preA.
5) (R)-5,6-Dihydrothymine <=> (R)-3-Ureidoisobutyrate. (R)-5,6-Dihydrothymine + H2O <=> (R)-3-Ureidoisobutyrate (R03055, EC 3.5.2.2). Catalysed by dihydropyrimidinase: hydA.
6) (R)-3-Ureidoisobutyrate => (R)-3-Amino-2-methylpropanoate. Reaction R04666.

Reaction sequence 3 (genes listed for only part of it):
1) UDP => dUDP. Reaction R02018.
2) dUDP <=> dUTP. ATP + dUDP <=> ADP + dUTP (R02331, EC 2.7.4.6). Catalysed by nucleoside-diphosphate kinase: ndk.
3) dUTP => dUMP. dUTP + H2O <=> dUMP + Diphosphate (R02100, EC 3.6.1.23). Catalysed by dUTP diphosphatase: dut (AABB31_20500).
4) dUMP => dTMP. 5,10-Methylenetetrahydrofolate + dUMP + NADPH + H+ <=> Tetrahydrofolate + dTMP + NADP+ (R06613, EC 2.1.1.148). Catalysed by thymidylate synthase (FAD): thyX (AABB31_18445).
5) dTMP => dTDP. ATP + dTMP <=> ADP + dTDP (R02094, EC 2.7.4.9). Catalysed by dTMP kinase: tmk (AABB31_12220).
6) dTDP <=> dTTP. ATP + dTDP <=> ADP + dTTP (R02093, EC 2.7.4.6). Catalysed by nucleoside-diphosphate kinase: ndk.

Further reactions:
  L-Glutamine => Carbamoyl phosphate. 2 ATP + L-Glutamine + HCO3- + H2O <=> 2 ADP + Orthophosphate + L-Glutamate + Carbamoyl phosphate (R00575, EC 6.3.5.5). Catalysed by carbamoyl-phosphate synthase large subunit: carB (AABB31_10140); carbamoyl-phosphate synthase small subunit: carA (AABB31_11710).
  N-Carbamoyl-L-aspartate <=> (S)-Dihydroorotate. (S)-Dihydroorotate + H2O <=> N-Carbamoyl-L-aspartate (R01993, EC 3.5.2.3). Catalysed by dihydroorotase: pyrC (AABB31_07830), pyrC (AABB31_17155).
  Orotidine 5'-phosphate => UMP. Orotidine 5'-phosphate <=> UMP + CO2 (R00965, EC 4.1.1.23). Catalysed by orotidine-5'-phosphate decarboxylase: pyrF (AABB31_05735).
  Uracil => UMP. UMP + Diphosphate <=> Uracil + 5-Phospho-alpha-D-ribose 1-diphosphate (R00966, EC 2.4.2.9). Catalysed by uracil phosphoribosyltransferase: upp (AABB31_10705).
  UMP => Uridine. UMP + H2O <=> Uridine + Orthophosphate (R00963, EC 3.1.3.5). Catalysed by 5'/3'-nucleotidase: surE (AABB31_17235).
  dUMP => dUDP. ATP + dUMP <=> ADP + dUDP (R02098, EC 2.7.4.9). Catalysed by dTMP kinase: tmk.
  dUMP => Deoxyuridine. dUMP + H2O <=> Deoxyuridine + Orthophosphate (R02102, EC 3.1.3.5). Catalysed by 5'/3'-nucleotidase: surE.
  Deoxyuridine <=> Uracil. Deoxyuridine + Orthophosphate <=> Uracil + 2-Deoxy-D-ribose 1-phosphate (R02484, EC 2.4.2.4). Catalysed by thymidine phosphorylase: AABB31_10690.
  dTMP => Thymidine. dTMP + H2O <=> Thymidine + Orthophosphate (R01569, EC 3.1.3.5). Catalysed by 5'/3'-nucleotidase: surE.
  Thymidine <=> Thymine + 2-Deoxy-D-ribose 1-phosphate. Thymidine + Orthophosphate <=> Thymine + 2-Deoxy-D-ribose 1-phosphate (R01570, EC 2.4.2.4). Catalysed by thymidine phosphorylase: AABB31_10690.
  dTTP => dTMP. dTTP + H2O <=> dTMP + Diphosphate (R11323, EC 3.6.1.9). Catalysed by nucleoside triphosphate diphosphatase: mazG (AABB31_14305).
  UTP => UMP. UTP + H2O <=> UMP + Diphosphate (R00662, EC 3.6.1.9). Catalysed by nucleoside triphosphate diphosphatase: mazG.
  CTP => CMP. CTP + H2O <=> CMP + Diphosphate (R00515, EC 3.6.1.9). Catalysed by nucleoside triphosphate diphosphatase: mazG.
  CMP => Cytidine. CMP + H2O <=> Cytidine + Orthophosphate (R00511, EC 3.1.3.5). Catalysed by 5'/3'-nucleotidase: surE.
  CMP <=> CDP. ATP + CMP <=> ADP + CDP (R00512, EC 2.7.4.25). Catalysed by CMP/dCMP kinase: cmk (AABB31_19380).
  dCDP <=> dCTP. ATP + dCDP <=> ADP + dCTP (R02326, EC 2.7.4.6). Catalysed by nucleoside-diphosphate kinase: ndk.
  dCMP => Deoxycytidine. dCMP + H2O <=> Deoxycytidine + Orthophosphate (R01664, EC 3.1.3.5). Catalysed by 5'/3'-nucleotidase: surE.
  dCMP <=> dCDP. ATP + dCMP <=> ADP + dCDP (R01665, EC 2.7.4.25). Catalysed by CMP/dCMP kinase: cmk.
  2'-Deoxy-5-hydroxymethylcytidine-5'-diphosphate => 2'-Deoxy-5-hydroxymethylcytidine-5'-triphosphate. 2'-Deoxy-5-hydroxymethylcytidine-5'-diphosphate + ATP <=> 2'-Deoxy-5-hydroxymethylcytidine-5'-triphosphate + ADP (R00139, EC 2.7.4.6). Catalysed by nucleoside-diphosphate kinase: ndk.
  3'-UMP => Uridine. 3'-UMP + H2O <=> Uridine + Orthophosphate (R01877, EC 3.1.3.6). Catalysed by 5'/3'-nucleotidase: surE.
  3'-CMP => Cytidine. 3'-CMP + H2O <=> Cytidine + Orthophosphate (R02370, EC 3.1.3.6). Catalysed by 5'/3'-nucleotidase: surE.

This pathway is Pyrimidine metabolism - Yoonia rhodophyticola.
KEGG pathway yrh00240
Class: Metabolism > Nucleotide metabolism

Modules complete in this genome:
  Pyrimidine degradation, uracil => beta-alanine, thymine => 3-aminoisobutanoate (M00046)
  Pyrimidine ribonucleotide biosynthesis, UMP => UDP/UTP,CDP/CTP (M00052)
